Organism: Spongiibacter nanhainus. Proteins placed by automatic annotation (unreviewed entries).

Member: phosphogluconate dehydratase (EC 4.2.1.12). Genes: edd (I6N98_11490, A0A7T4UPF9)
  6-phospho-D-gluconate = 2-dehydro-3-deoxy-6-phospho-D-gluconate + H2O [RHEA:17277]

Pathway: Entner-Doudoroff pathway (carbohydrate metabolism) in Spongiibacter nanhainus.
